Alanine and aspartate metabolism in Bifidobacterium pullorum LMG 21816
Subsystem of AGORA2 Bifidobacterium pullorum LMG 21816, a genome-scale metabolic model of Bifidobacterium pullorum LMG 21816, version 2.01. It holds 5 reactions and 4 genes.

1. Alanine Racemase, EC 5.1.1.1
   L-alanine <=> D-alanine  (cytosol)

2. D-alanine--D-alanine ligase (EC 6.3.2.4)
   2 D-alanine + ATP => ADP + D-Alanyl-D-alanine + H+ + phosphate  (cytosol)

3. Argininosuccinate Synthase, EC 6.3.4.5
   L-aspartate + ATP + L-citrulline => AMP + N(omega)-(L-Arginino)succinate + H+ + Diphosphate  (cytosol)
   Genes: BPULL_RS03200

4. L-aspartase, EC 4.3.1.1
   L-aspartate => Fumarate + Ammonium  (cytosol)
   Genes: BPULL_RS07320

5. Aspartate Transaminase, EC 2.6.1.1
   2-Oxoglutarate + L-aspartate <=> L-glutamate + Oxaloacetate  (cytosol)
   Genes: BPULL_RS02060 or BPULL_RS07050

Genes: BPULL_RS03200, BPULL_RS07320, BPULL_RS02060, BPULL_RS07050